Organism: Microcystis aeruginosa NIES-843. Proteins placed by automatic annotation (unreviewed entries).

Member: coproporphyrin ferrochelatase (EC 4.99.1.9). Genes: hemH (MAE_34460, B0JMI3)
  Fe-coproporphyrin III + 2 H(+) = coproporphyrin III + Fe(2+) [RHEA:49572]

Pathway: protoheme biosynthesis (porphyrin-containing compound metabolism) in Microcystis aeruginosa NIES-843.
